Organism: Rattus norvegicus (translated from human by orthology)
Evidence: text mining, prediction, high-throughput screens or automatic expansion of pathway diagrams; not curated as such by hand

Text-mined or predicted regulation:
1. Transcription factors without a cited paper, each regulates transcription of [this gene product]: A0A8I5ZMQ8, Egr1, Foxa1, Foxp1, Gata2, Hnf4a, Mitf, Tfap2c [PAZAR, DoRothEA confidence D]; A6HRJ3, Cux1, Ikzf1, Maz, Mxi1, Neurod1, Q6MG87 [ReMap, DoRothEA confidence D]; Esr1 [JASPAR, PAZAR, DoRothEA confidence C]; Ets1 [ARACNe-GTEx, PAZAR, DoRothEA confidence D]; Tcf12 [HOCOMOCO, ReMap, DoRothEA confidence C]; Zbtb7a [ARACNe-GTEx, ReMap, DoRothEA confidence C]; Zfp263 [PAZAR, ReMap, DoRothEA confidence B]

Target: Arhgap23
Identifier: F1M2D4